Organism: Allostella humosa. Proteins placed by automatic annotation (unreviewed entries).

Sub-pathway: 5-aminolevulinate from L-glutamyl-tRNA(Glu)
Step 1 of 2: glutamyl-tRNA reductase (EC 1.2.1.70). Genes: hemA (EDC65_1852, A0A3N1MBH9)
  (S)-4-amino-5-oxopentanoate + tRNA(Glu) + NADP(+) = L-glutamyl-tRNA(Glu) + NADPH + H(+) [RHEA:12344]

Sub-pathway: coproporphyrinogen-III from 5-aminolevulinate
Step 1 of 4: porphobilinogen synthase (EC 4.2.1.24). Genes: EDC65_0596 (A0A3N1MFC5)
  2 5-aminolevulinate = porphobilinogen + 2 H2O + H(+) [RHEA:24064]
Step 2 of 4: hydroxymethylbilane synthase (EC 2.5.1.61). Genes: hemC (EDC65_2910, A0A3N1LIE0)
  4 porphobilinogen + H2O = hydroxymethylbilane + 4 NH4(+) [RHEA:13185]
Step 4 of 4: uroporphyrinogen decarboxylase (EC 4.1.1.37). Genes: hemE (EDC65_2819, A0A3N1LJH3)
  uroporphyrinogen III + 4 H(+) = coproporphyrinogen III + 4 CO2 [RHEA:19865]

Sub-pathway: protoporphyrinogen-IX from coproporphyrinogen-III (O2 route)
Step 1 of 1: coproporphyrinogen oxidase (EC 1.3.3.3). Genes: hemF (EDC65_4813, A0A3N1KXG0)
  coproporphyrinogen III + O2 + 2 H(+) = protoporphyrinogen IX + 2 CO2 + 2 H2O [RHEA:18257]

Sub-pathway: protoporphyrin-IX from protoporphyrinogen-IX
Step 1 of 1. Genes: EDC65_2445 (A0A3N1L7K0), EDC65_2817 (A0A3N1LHF9)
  protoporphyrinogen IX + 3 A = protoporphyrin IX + 3 AH2 [RHEA:62000]

Pathway: protoporphyrin-IX biosynthesis (porphyrin-containing compound metabolism) in Allostella humosa.
